Organism: Streptomyces agglomeratus. Proteins placed by automatic annotation (unreviewed entries).

Member. Genes: AS594_28370 (A0A1E5PE48)
  a CDP-1,2-diacyl-sn-glycerol + 1D-myo-inositol 3-phosphate = a 1,2-diacyl-sn-glycero-3-phospho-(1D-myo-inositol-3-phosphate) + CMP + H(+) [RHEA:60504]
  1,2-di-(9Z-octadecenoyl)-sn-glycero-3-cytidine-5'-diphosphate + 1D-myo-inositol 3-phosphate = 1,2-di-(9Z-octadecenoyl)-sn-glycero-3-phospho-(1D-myo-inositol-3-phosphate) + CMP + H(+) [RHEA:61216]

Pathway: phosphatidylinositol phosphate biosynthesis (phospholipid metabolism) in Streptomyces agglomeratus.
